# Fatty acid degradation - Candidatus Nitrosacidococcus tergens
KEGG pathway ntg00071
Organism: Candidatus Nitrosacidococcus tergens (Prokaryotes > Bacteria > other Gammaproteobacteria > Nitrosacidococcus)
Projected from a reference pathway through KEGG orthologs, so not all of it need apply to this organism.
Only part of this genome's gene assignments is listed here.
Class: Metabolism > Lipid metabolism

Reactions:
* Hexadecanoic acid <=> Palmitoyl-CoA. ATP + Hexadecanoic acid + CoA <=> AMP + Palmitoyl-CoA + Diphosphate (R01280, EC 6.2.1.3). Catalysed by long-chain-fatty-acid---CoA ligase: NSCAC_0961.
* Primary alcohol <=> Aldehyde. Primary alcohol + NAD+ <=> Aldehyde + NADH + H+ (R00623, EC 1.1.1.1). Catalysed by S-(hydroxymethyl)glutathione dehydrogenase / alcohol dehydrogenase: frmA (NSCAC_0625).

Modules complete in this genome:
* beta-Oxidation, acyl-CoA synthesis (M00086)
